(R)-pantothenate biosynthesis in Schaalia georgiae F0490

Class: Cofactor biosynthesis. Proteins placed by automatic annotation (unreviewed entries).

Sub-pathway: (R)-pantoate from 3-methyl-2-oxobutanoate
Step 1 of 2: 3-methyl-2-oxobutanoate hydroxymethyltransferase (EC 2.1.2.11). Genes: panB (HMPREF1317_2197, J0NC34)
  (6R)-5,10-methylene-5,6,7,8-tetrahydrofolate + 3-methyl-2-oxobutanoate + H2O = 2-dehydropantoate + (6S)-5,6,7,8-tetrahydrofolate [RHEA:11824]

Sub-pathway: beta-alanine from L-aspartate
Step 1 of 1: aspartate 1-decarboxylase (EC 4.1.1.11). Genes: panD (HMPREF1317_1757, J1HK90)
  L-aspartate + H(+) = beta-alanine + CO2 [RHEA:19497]
